A KEGG organism pathway
Organism: Oculina patagonica
The steps and any description are KEGG's general ones. This genome's genes are matched to them by orthology.
Only part of this genome's gene assignments is listed here.

Reaction sequence 1 (genes listed for only part of it)
1) sn-Glycerol 3-phosphate => 1-Acyl-sn-glycerol 3-phosphate. Reaction R00851.
2) 1-Acyl-sn-glycerol 3-phosphate => Phosphatidate. Phosphatidate + CoA <=> 1-Acyl-sn-glycerol 3-phosphate + Acyl-CoA (R02241, EC 2.3.1.51). Catalysed by lysocardiolipin and lysophospholipid acyltransferase: LOC144636685 (144636685), LOC144636842 (144636842); lysophosphatidic acid acyltransferase / lysophosphatidylinositol acyltransferase: LOC144656992 (144656992).
3) Phosphatidate => 1,2-Diacyl-sn-glycerol. Phosphatidate + H2O <=> 1,2-Diacyl-sn-glycerol + Orthophosphate (R02239, EC 3.1.3.4). Catalysed by phospholipid phosphatase: LOC144638265 (144638265), LOC144638268 (144638268), LOC144638269 (144638269); phosphatidate phosphatase LPIN: LOC144666742 (144666742).
4) 1,2-Diacyl-sn-glycerol => Triacylglycerol. Reaction R02251.

Further reactions
  1-Acylglycerol => Glycerol. 1-Acylglycerol + H2O <=> Glycerol + Fatty acid (R01351, EC 3.1.1.23). Catalysed by abhydrolase domain-containing protein 16A: LOC144627944 (144627944).
  Glycerone => Glycerone phosphate. ATP + Glycerone <=> ADP + Glycerone phosphate (R01011, EC 2.7.1.29). Catalysed by triose/dihydroxyacetone kinase / FAD-AMP lyase (cyclizing): LOC144634962 (144634962).
  D-Glyceraldehyde <=> D-Glycerate. D-Glyceraldehyde + NAD+ + H2O <=> D-Glycerate + NADH + H+ (R01752, EC 1.2.1.3). Catalysed by aldehyde dehydrogenase family 9 member A1: LOC144664032 (144664032).
  Glycerol <=> D-Glyceraldehyde. Glycerol + NADP+ <=> D-Glyceraldehyde + NADPH + H+ (R01041, EC 1.1.1.2). Catalysed by alcohol dehydrogenase (NADP+): LOC144639413 (144639413).

The pathway described above: Glycerolipid metabolism - Oculina patagonica
KEGG pathway opg00561
Class: Metabolism > Lipid metabolism
